L-proline biosynthesis in Thauera phenylacetica B4P

Class: Amino-acid biosynthesis. Proteins placed by automatic annotation (unreviewed entries).

Sub-pathway: L-glutamate 5-semialdehyde from L-glutamate
Step 1 of 2: glutamate 5-kinase (EC 2.7.2.11). Genes: proB (C667_12294, N6ZR10)
  L-glutamate + ATP = L-glutamyl 5-phosphate + ADP [RHEA:14877]
Step 2 of 2: glutamate-5-semialdehyde dehydrogenase (EC 1.2.1.41). Genes: proA (C667_16564, N6ZN27)
  L-glutamate 5-semialdehyde + phosphate + NADP(+) = L-glutamyl 5-phosphate + NADPH + H(+) [RHEA:19541]
